Pathway: Caprolactam degradation - Shewanella vesiculosa
KEGG pathway svm00930
Organism: Shewanella vesiculosa (Prokaryotes > Bacteria > other Gammaproteobacteria > Shewanella)
Projected from a reference pathway through KEGG orthologs, so not all of it need apply to this organism.
Only part of this genome's gene assignments is listed here.
Class: Metabolism > Xenobiotics biodegradation and metabolism

Reactions:
  5-Carboxy-2-pentenoyl-CoA => (3S)-3-Hydroxyadipyl-CoA. 5-Carboxy-2-pentenoyl-CoA + H2O <=> (3S)-3-Hydroxyadipyl-CoA (R06942, EC 4.2.1.17). Catalysed by 3-hydroxyacyl-CoA dehydrogenase / enoyl-CoA hydratase / 3-hydroxybutyryl-CoA epimerase / enoyl-CoA isomerase: fadB (KDH10_003038).
  (3S)-3-Hydroxyadipyl-CoA => 3-Oxoadipyl-CoA. (3S)-3-Hydroxyadipyl-CoA + NAD+ <=> 3-Oxoadipyl-CoA + NADH + H+ (R06941, EC 1.1.1.35). Catalysed by 3-hydroxyacyl-CoA dehydrogenase / enoyl-CoA hydratase / 3-hydroxybutyryl-CoA epimerase / enoyl-CoA isomerase: fadB.
